Tetrahydrofolate interconversion in Vreelandella salicampi

Class: One-carbon metabolism. Proteins placed by automatic annotation (unreviewed entries).

Member: glycine hydroxymethyltransferase (EC 2.1.2.1). Genes: glyA (HZS81_05960, A0A7Z0RUB4)
  (6R)-5,10-methylene-5,6,7,8-tetrahydrofolate + glycine + H2O = (6S)-5,6,7,8-tetrahydrofolate + L-serine [RHEA:15481]
Member: methylenetetrahydrofolate reductase (NADH) (EC 1.5.1.54); methylenetetrahydrofolate reductase [NAD(P)H] (EC 1.5.1.20). Genes: metF (HZS81_17300, A0A7Z0RWC8)
  (6S)-5-methyl-5,6,7,8-tetrahydrofolate + NAD(+) = (6R)-5,10-methylene-5,6,7,8-tetrahydrofolate + NADH + H(+) [RHEA:19821]
Member: methenyltetrahydrofolate cyclohydrolase (EC 3.5.4.9); methylenetetrahydrofolate dehydrogenase (NADP(+)) (EC 1.5.1.5). Genes: folD (HZS81_08190, A0A7Z0LKQ0)
  (6R)-5,10-methenyltetrahydrofolate + H2O = (6R)-10-formyltetrahydrofolate + H(+) [RHEA:23700]
  (6R)-5,10-methylene-5,6,7,8-tetrahydrofolate + NADP(+) = (6R)-5,10-methenyltetrahydrofolate + NADPH [RHEA:22812]
